MapMan bin: Cell division > DNA replication > organelle machinery > DNA recombination > Holliday junction resolvase (MOC1)
Species: Solanum lycopersicum
Database: MapMan bin assignment (MapMan store resource 539)
Identifier: 13.1.6.7.3
Parent bin: Cell division > DNA replication > organelle machinery > DNA recombination

Genes assigned to this bin (1):
- Solyc01g008700
